Organism: Mus musculus (translated from human by orthology)
Evidence: text mining, prediction, high-throughput screens or automatic expansion of pathway diagrams; not curated as such by hand

Text-mined or predicted regulation:
Transcription factors without a cited paper, each regulates transcription of [this gene product]: Cebpa, Ctcf, E2f4, Egr1, Esr1, Ets1, Fos, Gata3, Hnf4a, Mitf, Spi1, Tfap2c, Tp53 [PAZAR, DoRothEA confidence D]; Hmgn3, Irf2 [ReMap, DoRothEA confidence D]; Kmt2a [ARACNe-GTEx, ReMap, DoRothEA confidence C]; Max, Nfe2, Usf1, Usf2 [ENCODE-proximal]

Target: Ankrd12
Identifier: A0A3B2W3X3